Organism: Streptomyces seoulensis. Proteins placed by automatic annotation (unreviewed entries).

Member: coproporphyrinogen III oxidase (coproporphyrin-forming) (EC 1.3.3.15). Genes: hemG (D0Z67_23015, A0A4P6U428)
  coproporphyrinogen III + 3 O2 = coproporphyrin III + 3 H2O2 [RHEA:43436]
Member: coproporphyrin ferrochelatase (EC 4.99.1.9). Genes: cpfC (D0Z67_22310, A0A4P6TYG7)
  Fe-coproporphyrin III + 2 H(+) = coproporphyrin III + Fe(2+) [RHEA:49572]

Pathway: protoheme biosynthesis (porphyrin-containing compound metabolism) in Streptomyces seoulensis.
